Organism: Sorghum bicolor
Source: MapMan bin assignment (PLAZA 5.0)

Component SRP19 (1):
LOC8073395

Component SRP72 (1):
LOC8062455

Component SRP9 (1):
- LOC8065748 (signal recognition particle 9 kDa protein)

Component SRP14 (1):
LOC8066804

Component SRP54 (5):
- LOC8062240 (signal recognition particle 54 kDa protein 2)
- LOC8062468 (signal recognition particle 54 kDa protein 2)
- LOC8067485 (signal recognition particle 54 kDa protein 2)
- LOC8072140 (signal recognition particle 54 kDa protein 2)
- LOC8077360 (signal recognition particle 54 kDa protein 2)

Component SRP68 (1):
- LOC110433082 (signal recognition particle subunit SRP68)

MapMan bin: Protein translocation > endoplasmic reticulum > co-translational insertion system > SRP (signal recognition particle) complex
Identifier: 23.3.1.1
Parent bin: Protein translocation > endoplasmic reticulum > co-translational insertion system
Child terms with annotated genes: Protein translocation > endoplasmic reticulum > co-translational insertion system > SRP (signal recognition particle) complex > component SRP19 (1); Protein translocation > endoplasmic reticulum > co-translational insertion system > SRP (signal recognition particle) complex > component SRP72 (1); Protein translocation > endoplasmic reticulum > co-translational insertion system > SRP (signal recognition particle) complex > component SRP9 (1); Protein translocation > endoplasmic reticulum > co-translational insertion system > SRP (signal recognition particle) complex > component SRP14 (1); Protein translocation > endoplasmic reticulum > co-translational insertion system > SRP (signal recognition particle) complex > component SRP54 (5); Protein translocation > endoplasmic reticulum > co-translational insertion system > SRP (signal recognition particle) complex > component SRP68 (1)
